MapMan bin: Amino acid metabolism > biosynthesis > pyruvate family > pyruvate-derived amino acids > leucine
Species: Populus trichocarpa
Database: MapMan bin assignment (PLAZA 5.0)
Identifier: 4.1.3.2.5
Parent bin: Amino acid metabolism > biosynthesis > pyruvate family > pyruvate-derived amino acids
Child terms with annotated genes: Amino acid metabolism > biosynthesis > pyruvate family > pyruvate-derived amino acids > leucine > 2-isopropylmalate synthase (1); Amino acid metabolism > biosynthesis > pyruvate family > pyruvate-derived amino acids > leucine > isopropylmalate isomerase heterodimer (3); Amino acid metabolism > biosynthesis > pyruvate family > pyruvate-derived amino acids > leucine > 3-isopropylmalate dehydrogenase (1)

Amino acid metabolism > biosynthesis > pyruvate family > pyruvate-derived amino acids > leucine > 2-isopropylmalate synthase (1):
- LOC7486329 (2-isopropylmalate synthase 1, chloroplastic)

Amino acid metabolism > biosynthesis > pyruvate family > pyruvate-derived amino acids > leucine > isopropylmalate isomerase heterodimer (3):
LOC7475426 LOC7465501 LOC7480903

Amino acid metabolism > biosynthesis > pyruvate family > pyruvate-derived amino acids > leucine > 3-isopropylmalate dehydrogenase (1):
LOC7470567
